Thiamine metabolism - Staphylococcus edaphicus
KEGG pathway seda00730
Organism: Staphylococcus edaphicus (Prokaryotes > Bacteria > Bacilli > Staphylococcus)
Derived from the reference map by orthology, which does not show that the pathway is active here.
Class: Metabolism > Metabolism of cofactors and vitamins

Thiamine salvage pathway, HMP/HET => TMP (module M00899, complete in this genome)
Step 1: 5-(2-Hydroxyethyl)-4-methylthiazole => 4-Methyl-5-(2-phosphooxyethyl)thiazole. ATP + 5-(2-Hydroxyethyl)-4-methylthiazole <=> ADP + 4-Methyl-5-(2-phosphooxyethyl)thiazole (R04448, EC 2.7.1.50). Catalysed by hydroxyethylthiazole kinase: thiM (MNY58_04230).
Step 2: New starting compound: 4-Amino-5-hydroxymethyl-2-methylpyrimidine => 4-Amino-2-methyl-5-(phosphooxymethyl)pyrimidine. ATP + 4-Amino-5-hydroxymethyl-2-methylpyrimidine <=> ADP + 4-Amino-2-methyl-5-(phosphooxymethyl)pyrimidine (R03471, EC 2.7.1.49). Catalysed by hydroxymethylpyrimidine/phosphomethylpyrimidine kinase: thiD (MNY58_04225).
Step 3: 4-Amino-2-methyl-5-(phosphooxymethyl)pyrimidine => 4-Amino-5-hydroxymethyl-2-methylpyrimidine diphosphate. ATP + 4-Amino-2-methyl-5-(phosphooxymethyl)pyrimidine <=> ADP + 4-Amino-5-hydroxymethyl-2-methylpyrimidine diphosphate (R04509, EC 2.7.4.7). Catalysed by hydroxymethylpyrimidine/phosphomethylpyrimidine kinase: thiD.
Step 4: 4-Amino-5-hydroxymethyl-2-methylpyrimidine diphosphate + 4-Methyl-5-(2-phosphooxyethyl)thiazole => Thiamin monophosphate. 4-Amino-5-hydroxymethyl-2-methylpyrimidine diphosphate + 4-Methyl-5-(2-phosphooxyethyl)thiazole <=> Diphosphate + Thiamin monophosphate (R03223, EC 2.5.1.3). Catalysed by thiamine-phosphate pyrophosphorylase: thiE (MNY58_04235).

Thiamine biosynthesis, prokaryotes, AIR (+ DXP/glycine) => TMP/TPP (module M00895, partly present)
Step 1: Sulfur-carrier protein => Adenylyl-[sulfur-carrier protein]. Sulfur-carrier protein + ATP <=> Adenylyl-[sulfur-carrier protein] + Diphosphate (R07459, EC 2.7.7.73). Catalysed by sulfur carrier protein ThiS adenylyltransferase: MNY58_00340.
Step 2: Adenylyl-[sulfur-carrier protein] => Thiocarboxy-[sulfur-carrier protein]. [Enzyme]-S-sulfanylcysteine + Adenylyl-[sulfur-carrier protein] + Reduced acceptor <=> AMP + Thiocarboxy-[sulfur-carrier protein] + [Enzyme]-cysteine + Acceptor (R07461, EC 2.8.1.4). Catalysed by tRNA uracil 4-sulfurtransferase: thiI (MNY58_06010).
Step 3: New starting compound: Glycine => Iminoglycine. Glycine + Oxygen <=> Iminoglycine + Hydrogen peroxide (R07463, EC 1.4.3.19). Catalysed by glycine oxidase: MNY58_00355.
Step 4: 1-Deoxy-D-xylulose 5-phosphate + Iminoglycine + Thiocarboxy-[sulfur-carrier protein] => 2-[(2R,5Z)-2-Carboxy-4-methylthiazol-5(2H)-ylidene]ethyl phosphate. 1-Deoxy-D-xylulose 5-phosphate + Iminoglycine + Thiocarboxy-[sulfur-carrier protein] <=> 2-[(2R,5Z)-2-Carboxy-4-methylthiazol-5(2H)-ylidene]ethyl phosphate + Sulfur-carrier protein + 2 H2O (R10247, EC 2.8.1.10). Catalysed by thiazole synthase: MNY58_00345.
Step 5: 2-[(2R,5Z)-2-Carboxy-4-methylthiazol-5(2H)-ylidene]ethyl phosphate <=> 2-(2-Carboxy-4-methylthiazol-5-yl)ethyl phosphate (R09977, EC 5.3.99.10). Catalysed by thiazole tautomerase (transcriptional regulator TenI): MNY58_00360.
Step 6: New starting compound: Aminoimidazole ribotide => 4-Amino-2-methyl-5-(phosphooxymethyl)pyrimidine. Reaction R03472. No gene is listed for this step.
Step 7: 4-Amino-2-methyl-5-(phosphooxymethyl)pyrimidine => 4-Amino-5-hydroxymethyl-2-methylpyrimidine diphosphate. Reaction R04509 (thiD), as in step 3 of module M00899.
Step 8: 4-Amino-5-hydroxymethyl-2-methylpyrimidine diphosphate + 2-(2-Carboxy-4-methylthiazol-5-yl)ethyl phosphate => Thiamin monophosphate. 4-Amino-5-hydroxymethyl-2-methylpyrimidine diphosphate + 2-(2-Carboxy-4-methylthiazol-5-yl)ethyl phosphate <=> Thiamin monophosphate + Diphosphate + CO2 (R10712, EC 2.5.1.3). Catalysed by thiamine-phosphate pyrophosphorylase: thiE.
Step 9: Thiamin monophosphate => Thiamin diphosphate. Reaction R00617. No gene is listed for this step.

Further reactions
* Thiamin monophosphate => Thiamine. Thiamin monophosphate + H2O <=> Thiamine + Orthophosphate (R02135, EC 3.1.3.1, 3.1.3.100). Catalysed by alkaline phosphatase: MNY58_03195; ribosome biogenesis GTPase / thiamine phosphate phosphatase: rsgA (MNY58_08515).
* Thiamine => Thiamin diphosphate. ATP + Thiamine <=> AMP + Thiamin diphosphate (R00619, EC 2.7.6.2). Catalysed by thiamine pyrophosphokinase: MNY58_08505.
* Thiamin diphosphate => Thiamin monophosphate. Thiamin diphosphate + H2O <=> Thiamin monophosphate + Orthophosphate (R00615, EC 3.6.1.-). Catalysed by ribosome biogenesis GTPase / thiamine phosphate phosphatase: rsgA.
* Thiamin diphosphate => Thiamin triphosphate. Thiamin diphosphate + ADP <=> Thiamin triphosphate + AMP (R11319, EC 2.7.4.3). Catalysed by adenylate kinase: MNY58_03645.
* Thiamine => 4-Amino-5-hydroxymethyl-2-methylpyrimidine + 5-(2-Hydroxyethyl)-4-methylthiazole. Thiamine + H2O <=> 4-Amino-5-hydroxymethyl-2-methylpyrimidine + 5-(2-Hydroxyethyl)-4-methylthiazole + H+ (R02133, EC 3.5.99.2). Catalysed by thiaminase (transcriptional activator TenA): tenA (MNY58_04220).
* 4-Amino-5-aminomethyl-2-methylpyrimidine => 4-Amino-5-hydroxymethyl-2-methylpyrimidine. 4-Amino-5-aminomethyl-2-methylpyrimidine + H2O <=> 4-Amino-5-hydroxymethyl-2-methylpyrimidine + Ammonia (R09993, EC 3.5.99.2). Catalysed by thiaminase (transcriptional activator TenA): tenA.
* [Enzyme]-cysteine + L-Cysteine => [Enzyme]-S-sulfanylcysteine. [Enzyme]-cysteine + L-Cysteine <=> [Enzyme]-S-sulfanylcysteine + L-Alanine (R07460, EC 2.8.1.7). Catalysed by cysteine desulfurase: MNY58_06005, MNY58_06455.

Modules complete in this genome
* Thiamine salvage pathway, HMP/HET => TMP (M00899)
